# Polyketide sugar unit biosynthesis - Brucepastera parasyntrophica
KEGG pathway bpaa00523
Organism: Brucepastera parasyntrophica (Prokaryotes > Bacteria > Spirochaetota > Brucepastera)
Genes are placed on KEGG's reference pathway by orthology. The organism may not use every step.
Class: Metabolism > Metabolism of terpenoids and polyketides

dTDP-L-Rha biosynthesis, Glc-1P => dTDP-L-Rha (module M00793, partly present):
1) D-Glucose 1-phosphate => dTDP-glucose. Reaction R02328. No gene is listed for this step.
2) dTDP-glucose => dTDP-4-oxo-6-deoxy-D-glucose. dTDP-glucose <=> dTDP-4-oxo-6-deoxy-D-glucose + H2O (R06513, EC 4.2.1.46). Catalysed by dTDP-glucose 4,6-dehydratase: rfbB (K7I13_00510).
3) dTDP-4-oxo-6-deoxy-D-glucose <=> dTDP-4-dehydro-beta-L-rhamnose (R06514, EC 5.1.3.13). Catalysed by dTDP-4-dehydrorhamnose 3,5-epimerase: rfbC (K7I13_00500).
4) dTDP-4-dehydro-beta-L-rhamnose => dTDP-L-rhamnose. dTDP-L-rhamnose + NADP+ <=> dTDP-4-dehydro-beta-L-rhamnose + NADPH + H+ (R02777, EC 1.1.1.133). Catalysed by dTDP-4-dehydrorhamnose reductase: rfbD (K7I13_00505).
